Fatty acid biosynthesis - Acholeplasma brassicae
KEGG pathway abra00061
Organism: Acholeplasma brassicae (Prokaryotes > Bacteria > Mycoplasmatota > Acholeplasma)
Derived from the reference map by orthology, which does not show that the pathway is active here.
Class: Metabolism > Lipid metabolism

Fatty acid biosynthesis, elongation (module M00083, complete in this genome)
(1) Acetyl-[acyl-carrier protein] + Malonyl-[acyl-carrier protein] => Acetoacetyl-[acp]. Acetyl-[acyl-carrier protein] + Malonyl-[acyl-carrier protein] <=> Acetoacetyl-[acp] + CO2 + Acyl-carrier protein (R04355, EC 2.3.1.179). Catalysed by 3-oxoacyl-[acyl-carrier-protein] synthase II: fabB (BN85303670).
(2) Acetoacetyl-[acp] <=> (3R)-3-Hydroxybutanoyl-[acyl-carrier protein]. (3R)-3-Hydroxybutanoyl-[acyl-carrier protein] + NADP+ <=> Acetoacetyl-[acp] + NADPH + H+ (R04533, EC 1.1.1.100). Catalysed by 3-oxoacyl-[acyl-carrier protein] reductase: fabG (BN85309330), fabG (BN85303660).
(3) (3R)-3-Hydroxybutanoyl-[acyl-carrier protein] <=> But-2-enoyl-[acyl-carrier protein]. (3R)-3-Hydroxybutanoyl-[acyl-carrier protein] <=> But-2-enoyl-[acyl-carrier protein] + H2O (R04428, EC 4.2.1.59). Catalysed by 3-hydroxyacyl-[acyl-carrier-protein] dehydratase: fabZ (BN85303680).
(4) But-2-enoyl-[acyl-carrier protein] <=> Butyryl-[acp]. Butyryl-[acp] + NAD+ <=> But-2-enoyl-[acyl-carrier protein] + NADH + H+ (R04429, EC 1.3.1.9). Catalysed by enoyl-[acyl-carrier protein] reductase II: fabI (BN85303640).
(5) Butyryl-[acp] + Malonyl-[acyl-carrier protein] => 3-Oxohexanoyl-[acp]. Butyryl-[acp] + Malonyl-[acyl-carrier protein] <=> 3-Oxohexanoyl-[acp] + CO2 + Acyl-carrier protein (R04952, EC 2.3.1.179). Catalysed by 3-oxoacyl-[acyl-carrier-protein] synthase II: fabB.
(6) 3-Oxohexanoyl-[acp] <=> (3R)-3-Hydroxyhexanoyl-[acyl-carrier protein]. (3R)-3-Hydroxyhexanoyl-[acyl-carrier protein] + NADP+ <=> 3-Oxohexanoyl-[acp] + NADPH + H+ (R04953, EC 1.1.1.100). Catalysed by 3-oxoacyl-[acyl-carrier protein] reductase: fabG.
(7) (3R)-3-Hydroxyhexanoyl-[acyl-carrier protein] <=> trans-Hex-2-enoyl-[acp]. (3R)-3-Hydroxyhexanoyl-[acyl-carrier protein] <=> trans-Hex-2-enoyl-[acp] + H2O (R04954, EC 4.2.1.59). Catalysed by 3-hydroxyacyl-[acyl-carrier-protein] dehydratase: fabZ.
(8) trans-Hex-2-enoyl-[acp] <=> Hexanoyl-[acp]. Hexanoyl-[acp] + NAD+ <=> trans-Hex-2-enoyl-[acp] + NADH + H+ (R04955, EC 1.3.1.9). Catalysed by enoyl-[acyl-carrier protein] reductase II: fabI.
(9) Hexanoyl-[acp] + Malonyl-[acyl-carrier protein] => 3-Oxooctanoyl-[acp]. Hexanoyl-[acp] + Malonyl-[acyl-carrier protein] <=> 3-Oxooctanoyl-[acp] + CO2 + Acyl-carrier protein (R04957, EC 2.3.1.179). Catalysed by 3-oxoacyl-[acyl-carrier-protein] synthase II: fabB.
(10) 3-Oxooctanoyl-[acp] <=> (3R)-3-Hydroxyoctanoyl-[acyl-carrier protein]. (3R)-3-Hydroxyoctanoyl-[acyl-carrier protein] + NADP+ <=> 3-Oxooctanoyl-[acp] + NADPH + H+ (R04536, EC 1.1.1.100). Catalysed by 3-oxoacyl-[acyl-carrier protein] reductase: fabG.
(11) (3R)-3-Hydroxyoctanoyl-[acyl-carrier protein] <=> trans-Oct-2-enoyl-[acp]. (3R)-3-Hydroxyoctanoyl-[acyl-carrier protein] <=> trans-Oct-2-enoyl-[acp] + H2O (R04537, EC 4.2.1.59). Catalysed by 3-hydroxyacyl-[acyl-carrier-protein] dehydratase: fabZ.
(12) trans-Oct-2-enoyl-[acp] <=> Octanoyl-[acp]. Octanoyl-[acp] + NAD+ <=> trans-Oct-2-enoyl-[acp] + NADH + H+ (R04958, EC 1.3.1.9). Catalysed by enoyl-[acyl-carrier protein] reductase II: fabI.
(13) Octanoyl-[acp] + Malonyl-[acyl-carrier protein] => 3-Oxodecanoyl-[acp]. Octanoyl-[acp] + Malonyl-[acyl-carrier protein] <=> 3-Oxodecanoyl-[acp] + CO2 + Acyl-carrier protein (R04960, EC 2.3.1.179). Catalysed by 3-oxoacyl-[acyl-carrier-protein] synthase II: fabB.
(14) 3-Oxodecanoyl-[acp] <=> (3R)-3-Hydroxydecanoyl-[acyl-carrier protein]. (3R)-3-Hydroxydecanoyl-[acyl-carrier protein] + NADP+ <=> 3-Oxodecanoyl-[acp] + NADPH (R04534, EC 1.1.1.100). Catalysed by 3-oxoacyl-[acyl-carrier protein] reductase: fabG.
(15) (3R)-3-Hydroxydecanoyl-[acyl-carrier protein] <=> trans-Dec-2-enoyl-[acp]. (3R)-3-Hydroxydecanoyl-[acyl-carrier protein] <=> trans-Dec-2-enoyl-[acp] + H2O (R04535, EC 4.2.1.59). Catalysed by 3-hydroxyacyl-[acyl-carrier-protein] dehydratase: fabZ.
(16) trans-Dec-2-enoyl-[acp] <=> Decanoyl-[acp]. Decanoyl-[acp] + NAD+ <=> trans-Dec-2-enoyl-[acp] + NADH + H+ (R04961, EC 1.3.1.9). Catalysed by enoyl-[acyl-carrier protein] reductase II: fabI.
(17) Decanoyl-[acp] + Malonyl-[acyl-carrier protein] => 3-Oxododecanoyl-[acp]. Decanoyl-[acp] + Malonyl-[acyl-carrier protein] <=> 3-Oxododecanoyl-[acp] + CO2 + Acyl-carrier protein (R04963, EC 2.3.1.179). Catalysed by 3-oxoacyl-[acyl-carrier-protein] synthase II: fabB.
(18) 3-Oxododecanoyl-[acp] <=> (3R)-3-Hydroxydodecanoyl-[acyl-carrier protein]. (3R)-3-Hydroxydodecanoyl-[acyl-carrier protein] + NADP+ <=> 3-Oxododecanoyl-[acp] + NADPH + H+ (R04964, EC 1.1.1.100). Catalysed by 3-oxoacyl-[acyl-carrier protein] reductase: fabG.
(19) (3R)-3-Hydroxydodecanoyl-[acyl-carrier protein] <=> trans-Dodec-2-enoyl-[acp]. (3R)-3-Hydroxydodecanoyl-[acyl-carrier protein] <=> trans-Dodec-2-enoyl-[acp] + H2O (R04965, EC 4.2.1.59). Catalysed by 3-hydroxyacyl-[acyl-carrier-protein] dehydratase: fabZ.
(20) trans-Dodec-2-enoyl-[acp] <=> Dodecanoyl-[acyl-carrier protein]. Dodecanoyl-[acyl-carrier protein] + NAD+ <=> trans-Dodec-2-enoyl-[acp] + NADH + H+ (R04724, EC 1.3.1.9). Catalysed by enoyl-[acyl-carrier protein] reductase II: fabI.
(21) Dodecanoyl-[acyl-carrier protein] + Malonyl-[acyl-carrier protein] => 3-Oxotetradecanoyl-[acp]. Dodecanoyl-[acyl-carrier protein] + Malonyl-[acyl-carrier protein] <=> 3-Oxotetradecanoyl-[acp] + CO2 + Acyl-carrier protein (R04726, EC 2.3.1.179). Catalysed by 3-oxoacyl-[acyl-carrier-protein] synthase II: fabB.
(22) 3-Oxotetradecanoyl-[acp] <=> (3R)-3-Hydroxytetradecanoyl-[acyl-carrier protein]. (3R)-3-Hydroxytetradecanoyl-[acyl-carrier protein] + NADP+ <=> 3-Oxotetradecanoyl-[acp] + NADPH + H+ (R04566, EC 1.1.1.100). Catalysed by 3-oxoacyl-[acyl-carrier protein] reductase: fabG.
(23) (3R)-3-Hydroxytetradecanoyl-[acyl-carrier protein] <=> trans-Tetradec-2-enoyl-[acp]. (3R)-3-Hydroxytetradecanoyl-[acyl-carrier protein] <=> trans-Tetradec-2-enoyl-[acp] + H2O (R04568, EC 4.2.1.59). Catalysed by 3-hydroxyacyl-[acyl-carrier-protein] dehydratase: fabZ.
(24) trans-Tetradec-2-enoyl-[acp] <=> Tetradecanoyl-[acp]. Tetradecanoyl-[acp] + NAD+ <=> trans-Tetradec-2-enoyl-[acp] + NADH + H+ (R04966, EC 1.3.1.9). Catalysed by enoyl-[acyl-carrier protein] reductase II: fabI.
(25) Tetradecanoyl-[acp] + Malonyl-[acyl-carrier protein] => 3-Oxohexadecanoyl-[acp]. Tetradecanoyl-[acp] + Malonyl-[acyl-carrier protein] <=> 3-Oxohexadecanoyl-[acp] + CO2 + Acyl-carrier protein (R04968, EC 2.3.1.179). Catalysed by 3-oxoacyl-[acyl-carrier-protein] synthase II: fabB.
(26) 3-Oxohexadecanoyl-[acp] <=> (3R)-3-Hydroxypalmitoyl-[acyl-carrier protein]. (3R)-3-Hydroxypalmitoyl-[acyl-carrier protein] + NADP+ <=> 3-Oxohexadecanoyl-[acp] + NADPH + H+ (R04543, EC 1.1.1.100). Catalysed by 3-oxoacyl-[acyl-carrier protein] reductase: fabG.
(27) (3R)-3-Hydroxypalmitoyl-[acyl-carrier protein] <=> trans-Hexadec-2-enoyl-[acp]. (3R)-3-Hydroxypalmitoyl-[acyl-carrier protein] <=> trans-Hexadec-2-enoyl-[acp] + H2O (R04544, EC 4.2.1.59). Catalysed by 3-hydroxyacyl-[acyl-carrier-protein] dehydratase: fabZ.
(28) trans-Hexadec-2-enoyl-[acp] <=> Hexadecanoyl-[acp]. Hexadecanoyl-[acp] + NAD+ <=> trans-Hexadec-2-enoyl-[acp] + NADH + H+ (R04969, EC 1.3.1.9). Catalysed by enoyl-[acyl-carrier protein] reductase II: fabI.

Fatty acid biosynthesis, initiation (module M00082, complete in this genome)
(1) Acetyl-CoA <=> Malonyl-CoA. ATP + Acetyl-CoA + HCO3- <=> ADP + Orthophosphate + Malonyl-CoA (R00742, EC 6.4.1.2). Catalysed by acetyl-CoA carboxylase, biotin carboxylase subunit: accC (BN85303600); acetyl-CoA carboxylase carboxyl transferase subunit alpha: accA (BN85303620); acetyl-CoA carboxylase carboxyl transferase subunit beta: accD (BN85303610); acetyl-CoA carboxylase biotin carboxyl carrier protein: accB (BN85303590).
(2) Malonyl-CoA => Malonyl-[acyl-carrier protein]. Malonyl-CoA + Acyl-carrier protein <=> CoA + Malonyl-[acyl-carrier protein] (R01626, EC 2.3.1.39). Catalysed by [acyl-carrier-protein] S-malonyltransferase: fabD (BN85303650).
(3) From the substrate of step 1: Acetyl-CoA => Acetyl-[acyl-carrier protein]. Reaction R01624. No gene is listed for this step.
(4) Acetyl-[acyl-carrier protein] + Malonyl-[acyl-carrier protein] => Acetoacetyl-[acp]. Reaction R04355 (fabB), as in step 1 of module M00083.
  Alternative to steps 3-4: Acetyl-CoA + Malonyl-[acyl-carrier protein] => Acetoacetyl-[acp]. Acetyl-CoA + Malonyl-[acyl-carrier protein] <=> Acetoacetyl-[acp] + CoA + CO2 (R10707, EC 2.3.1.180). Catalysed by 3-oxoacyl-[acyl-carrier-protein] synthase III: fabH (BN85309320), fabH (BN85303630).

Further reactions
  Acyl-[acyl-carrier protein] + Malonyl-[acyl-carrier protein] => 3-Oxoacyl-[acyl-carrier protein]. Acyl-[acyl-carrier protein] + Malonyl-[acyl-carrier protein] <=> 3-Oxoacyl-[acyl-carrier protein] + CO2 + Acyl-carrier protein (R02768, EC 2.3.1.179). Catalysed by 3-oxoacyl-[acyl-carrier-protein] synthase II: fabB.
  3-Oxoacyl-[acyl-carrier protein] <=> (3R)-3-Hydroxyacyl-[acyl-carrier protein]. (3R)-3-Hydroxyacyl-[acyl-carrier protein] + NADP+ <=> 3-Oxoacyl-[acyl-carrier protein] + NADPH + H+ (R02767, EC 1.1.1.100). Catalysed by 3-oxoacyl-[acyl-carrier protein] reductase: fabG.
  (3R)-3-Hydroxyacyl-[acyl-carrier protein] <=> trans-2,3-Dehydroacyl-[acyl-carrier protein]. (3R)-3-Hydroxyacyl-[acyl-carrier protein] <=> trans-2,3-Dehydroacyl-[acyl-carrier protein] + H2O (R10208, EC 4.2.1.59). Catalysed by 3-hydroxyacyl-[acyl-carrier-protein] dehydratase: fabZ.
  trans-2,3-Dehydroacyl-[acyl-carrier protein] <=> Acyl-[acyl-carrier protein]. Acyl-[acyl-carrier protein] + NAD+ <=> trans-2,3-Dehydroacyl-[acyl-carrier protein] + NADH + H+ (R01403, EC 1.3.1.9). Catalysed by enoyl-[acyl-carrier protein] reductase II: fabI.
  Hexadecanoyl-[acp] + Malonyl-[acyl-carrier protein] => 3-Oxostearoyl-[acp]. Hexadecanoyl-[acp] + Malonyl-[acyl-carrier protein] <=> 3-Oxostearoyl-[acp] + Acyl-carrier protein + CO2 (R07762, EC 2.3.1.179). Catalysed by 3-oxoacyl-[acyl-carrier-protein] synthase II: fabB.
  3-Oxostearoyl-[acp] <=> (3R)-3-Hydroxyoctadecanoyl-[acyl-carrier protein]. 3-Oxostearoyl-[acp] + NADPH + H+ <=> (3R)-3-Hydroxyoctadecanoyl-[acyl-carrier protein] + NADP+ (R07763, EC 1.1.1.100). Catalysed by 3-oxoacyl-[acyl-carrier protein] reductase: fabG.
  (3R)-3-Hydroxyoctadecanoyl-[acyl-carrier protein] <=> (2E)-Octadecenoyl-[acp]. (3R)-3-Hydroxyoctadecanoyl-[acyl-carrier protein] <=> (2E)-Octadecenoyl-[acp] + H2O (R07764, EC 2.3.1.-, 4.2.1.-). Catalysed by 3-hydroxyacyl-[acyl-carrier-protein] dehydratase: fabZ.
  (2E)-Octadecenoyl-[acp] <=> Octadecanoyl-[acyl-carrier protein]. (2E)-Octadecenoyl-[acp] + NADH + H+ <=> Octadecanoyl-[acyl-carrier protein] + NAD+ (R07765, EC 1.3.1.9). Catalysed by enoyl-[acyl-carrier protein] reductase II: fabI.

Other genes on the map
  acpP (BN85304410): similar to acyl carrier protein [K02078]

Modules complete in this genome
  Fatty acid biosynthesis, initiation (M00082)
  Fatty acid biosynthesis, elongation (M00083)
